# Biofilm formation - Pseudomonas aeruginosa - Pseudomonas monteilii SB3078
KEGG pathway pmon02025
Organism: Pseudomonas monteilii SB3078 (Prokaryotes > Bacteria > other Gammaproteobacteria > Pseudomonas)
Genes are placed on KEGG's reference pathway by orthology. The organism may not use every step.
Class: Cellular Processes > Cellular community - prokaryotes

Interactions and regulation (reference wiring, genes placed by orthology):
- Key: -> activation, -| inhibition, => induced expression, =| repressed expression, --- binding, -+- dissociation, ..> indirect effect, -/- lost interaction, ... state change.
- the complex of X969_23860 [chpC] + X969_23875 [pilI] + X969_23870 [pilJ] + X969_23865 [chpA] -> X969_23880 [pilH]; X969_23885 [pilG] (phosphorylation)
- X969_00495 [crp] =| X969_18140 [flrA]
- X969_05515 [sagS] -> X969_18080 [hptB] (phosphorylation)
- X969_18080 [hptB] -> X969_18085 [hsbR] (phosphorylation)
- X969_18085 [hsbR] -| X969_18090 [hsbA] (phosphorylation)
- X969_18090 [hsbA] -| X969_18250 [flgM]
- X969_18250 [flgM] -| X969_18015 [fliA]
- X969_17085 [two-component system, sensor histidine kinase] -> X969_18080 [hptB] (phosphorylation)
- X969_09380 [two-component system, sensor histidine kinase] -> X969_18080 [hptB] (phosphorylation)
- X969_22805 [ladS] -> X969_04385 [barA]
- X969_04385 [barA] -> X969_16715 [uvrY]/X969_09420 [uvrY] (phosphorylation)
- X969_04865 [csrA] group (X969_04865 [csrA], X969_08095 [csrA], X969_18370 [csrA], X969_15985 [csrA]) =| X969_27165 [ppkA] group (X969_27165 [ppkA], X969_13620 [impM], X969_13615 [impL], X969_13625 [impL], X969_13605 [impJ], X969_13635 [impA], X969_13570 [impB], X969_13575 [impC], X969_13630 [hcp], X969_22210 [hcp], X969_23360 [hcp], X969_13590 [impH], X969_13595 [vasG]); X969_21740 [algA]/X969_05010 [algA]/X969_06505 [pslH]
- the complex of X969_03860 [wspA] + X969_03865 [wspB]/X969_03875 [wspD] + X969_03880 [wspE] -> X969_03890 [wspR]; X969_03885 [wspF] (phosphorylation)
- X969_03885 [wspF] -| X969_03860 [wspA]
- X969_23015 [retS] -| X969_04385 [barA]
- 3',5'-Cyclic diGMP -> X969_21695 [alg44]
- 3',5'-Cyclic diGMP -| X969_18140 [flrA]
- X969_18140 [flrA] =| X969_21740 [algA]/X969_05010 [algA]/X969_06505 [pslH]

Genes:
- X969_23870: chemotaxis protein [K02660]
- X969_23875: type IV pili signal transduction protein PilI [K02659]
- X969_23865: chemotaxis protein CheA [K06596]
- X969_23860: chemotaxis protein [K06598]
- X969_23880: chemotaxis protein CheY [K02658]
- X969_23885: chemotaxis protein CheY [K02657]
- X969_23510: ser/threonine protein phosphatase [K03651; EC 3.1.4.53]
- X969_00495: transcriptional regulator [K10914]
- X969_18140: ATPase AAA [K10941]
- X969_00460: anthranilate synthase subunit I [K01657; EC 4.1.3.27]
- X969_00475: anthranilate synthase subunit II [K01658; EC 4.1.3.27]
- X969_04385: chemotaxis protein CheY [K07678; EC 2.7.13.3]
- X969_22805: sensor histidine kinase [K20971]
- X969_23015: sensor histidine kinase [K20972]
- X969_16715: chemotaxis protein CheY [K07689]
- X969_09420: LuxR family transcriptional regulator [K07689]
- X969_04865: carbon storage regulator [K03563]
- X969_08095: carbon storage regulator CsrA [K03563]
- X969_18370: carbon storage regulator [K03563]
- X969_15985: carbon storage regulator CsrA [K03563]
- X969_05515: histidine kinase [K20973; EC 2.7.13.3]
- X969_17085: sensor histidine kinase [K20974; EC 2.7.13.3]
- X969_09380: sensor histidine kinase [K20975; EC 2.7.13.3]
- X969_18080: sensor histidine kinase [K20976]
- X969_18085: chemotaxis protein CheY [K20977]
- X969_18090: anti-anti-sigma regulatory factor [K20978]
- X969_18250: anti-sigma-28 factor FlgM [K02398]
- X969_18015: RNA polymerase sigma 70 [K02405]
- X969_27165: serine/threonine protein kinase [K11912; EC 2.7.11.1]
- X969_13620: type VI secretion system protein ImpM [K11890]
- X969_13615: ImcF-like family protein [K11891]
- X969_13625: membrane protein [K11891]
- X969_13605: type VI secretion protein [K11893]
- X969_13635: ImpA-like protein [K11902]
- X969_13570: type VI secretion protein [K11901]
- X969_13575: EvpB family type VI secretion protein [K11900]
- X969_13630: Hcp1 family type VI secretion system effector [K11903]
- X969_22210: Hcp1 family type VI secretion system effector [K11903]
- X969_23360: Hcp1 family type VI secretion system effector [K11903]
- X969_13590: ImpH [K11895]
- X969_13595: ATPase [K11907]
- X969_03860: chemotaxis protein [K13487]
- X969_03880: chemotaxis protein CheA [K13490]
- X969_03865: chemotaxis protein CheW [K13488]
- X969_03875: chemotaxis protein CheW [K13489]
- X969_03885: chemotaxis protein CheY [K13491; EC 3.1.1.61]
- X969_03890: diguanylate cyclase [K11444; EC 2.7.7.65]
- X969_22240: DeoR family transcriptional regulator [K21021; EC 2.7.7.65]
- X969_08815: diguanylate cyclase [K21021; EC 2.7.7.65]
- X969_14780: membrane protein [K21023; EC 2.7.7.65]
- X969_21260: diguanylate cyclase [K21024; EC 3.1.4.52]
- X969_21740: mannose-1-phosphate guanylyltransferase [K16011; EC 2.7.7.13, 5.3.1.8]
- X969_05010: mannose-1-phosphate guanylyltransferase [K16011; EC 2.7.7.13, 5.3.1.8]
- X969_06505: glycosyl transferase [K21001]
- X969_21695: hemolysin D [K19291; EC 2.4.1.33]
